Organism: Cenchrus purpureus
Source: MapMan bin assignment (PLAZA 5.0)

Genes assigned to this bin (1):
- GWHGAORA057888

MapMan bin: Secondary metabolism > phenolics > flavonoid biosynthesis > anthocyanidins > anthocyanidin synthase
Identifier: 9.2.2.10.2
Parent bin: Secondary metabolism > phenolics > flavonoid biosynthesis > anthocyanidins
